DUMP biosynthesis in Paramecium tetraurelia

Class: Pyrimidine metabolism. Proteins placed by automatic annotation (unreviewed entries).

Sub-pathway: dUMP from dCTP (dUTP route)
Step 2 of 2: dUTP diphosphatase (EC 3.6.1.23). Genes: GSPATT00025420001 (A0EBL9)
  dUTP + H2O = dUMP + diphosphate + H(+) [RHEA:10248]
